A KEGG organism pathway
Organism: Mangrovivirga cuniculi (Prokaryotes > Bacteria > Bacteroidota > Mangrovivirga)
Derived from the reference map by orthology, which does not show that the pathway is active here.

[Reaction sequence 1 (genes listed for only part of it)]
Step 1: L-Glutamate => N-Acetyl-L-glutamate. Reaction R00259. No gene is listed for this step.
Step 2: N-Acetyl-L-glutamate => N-Acetyl-L-glutamate 5-phosphate. ATP + N-Acetyl-L-glutamate <=> ADP + N-Acetyl-L-glutamate 5-phosphate (R02649, EC 2.7.2.8). Catalysed by acetylglutamate kinase: argB (DCC35_16970).
Step 3: N-Acetyl-L-glutamate 5-phosphate => N-Acetyl-L-glutamate 5-semialdehyde. N-Acetyl-L-glutamate 5-semialdehyde + Orthophosphate + NADP+ <=> N-Acetyl-L-glutamate 5-phosphate + NADPH + H+ (R03443, EC 1.2.1.38). Catalysed by N-acetyl-gamma-glutamyl-phosphate reductase: DCC35_16985.
Step 4: N-Acetyl-L-glutamate 5-semialdehyde => N-Acetylornithine. N-Acetylornithine + 2-Oxoglutarate <=> N-Acetyl-L-glutamate 5-semialdehyde + L-Glutamate (R02283, EC 2.6.1.11). Catalysed by acetylornithine/N-succinyldiaminopimelate aminotransferase: DCC35_16980.
Step 5: N-Acetylornithine + Carbamoyl phosphate => N-Acetyl-L-citrulline. Reaction R07245. No gene is listed for this step.
Step 6: N-Acetyl-L-citrulline => L-Citrulline. N-Acetyl-L-citrulline + H2O <=> Acetate + L-Citrulline (R09107, EC 3.5.1.16). Catalysed by acetylornithine deacetylase: DCC35_16965.
Step 7: L-Citrulline + L-Aspartate => N-(L-Arginino)succinate. Reaction R01954. No gene is listed for this step.
Step 8: N-(L-Arginino)succinate => L-Arginine + Fumarate. N-(L-Arginino)succinate <=> Fumarate + L-Arginine (R01086, EC 4.3.2.1). Catalysed by argininosuccinate lyase: argH (DCC35_16960).

[Reaction sequence 2 (genes listed for only part of it)]
Step 1: Ammonia => L-Glutamine. ATP + L-Glutamate + Ammonia <=> ADP + Orthophosphate + L-Glutamine (R00253, EC 6.3.1.2). Catalysed by glutamine synthetase: DCC35_09780.
Step 2: L-Glutamine => Carbamoyl phosphate. 2 ATP + L-Glutamine + HCO3- + H2O <=> 2 ADP + Orthophosphate + L-Glutamate + Carbamoyl phosphate (R00575, EC 6.3.5.5). Catalysed by carbamoyl-phosphate synthase large subunit: DCC35_00075; carbamoyl-phosphate synthase small subunit: DCC35_04470.
Step 3: Carbamoyl phosphate => L-Citrulline. Reaction R01398. No gene is listed for this step.
Step 4: L-Citrulline => N-(L-Arginino)succinate. Reaction R01954. No gene is listed for this step.
Step 5: N-(L-Arginino)succinate => L-Arginine. Reaction R01086 (argH), as in step 8 of reaction sequence 1.
Step 6: L-Arginine => CO2 + Ammonia. Reaction R13308. No gene is listed for this step.

[Further reactions]
  N-Acetylornithine => L-Ornithine. N-Acetylornithine + H2O <=> Acetate + L-Ornithine (R00669, EC 3.5.1.16). Catalysed by acetylornithine deacetylase: DCC35_16965.
  L-Arginine => L-Ornithine + Urea. L-Arginine + H2O <=> L-Ornithine + Urea (R00551, EC 3.5.3.1). Catalysed by arginase: rocF (DCC35_08060).
  L-Glutamate <=> Ammonia. L-Glutamate + NAD+ + H2O <=> 2-Oxoglutarate + Ammonia + NADH + H+ (R00243, EC 1.4.1.3). Catalysed by glutamate dehydrogenase (NAD(P)+): DCC35_01495.
  L-Glutamate <=> Ammonia. L-Glutamate + NADP+ + H2O <=> 2-Oxoglutarate + Ammonia + NADPH + H+ (R00248, EC 1.4.1.3, 1.4.1.4). Catalysed by glutamate dehydrogenase (NAD(P)+): DCC35_01495; glutamate dehydrogenase (NADP+): DCC35_05395.
  L-Arginine <=> L-Citrulline. L-Arginine + H2O <=> L-Citrulline + Ammonia (R00552, EC 3.5.3.6). Catalysed by arginine deiminase: DCC35_01090.
  L-Glutamine => Ammonia. L-Glutamine + H2O <=> L-Glutamate + Ammonia (R00256, EC 3.5.1.2, 6.3.5.5). Catalysed by glutaminase: DCC35_10580, DCC35_18640; carbamoyl-phosphate synthase large subunit: DCC35_00075; carbamoyl-phosphate synthase small subunit: DCC35_04470.
  2-Oxoglutarate => L-Glutamate. L-Aspartate + 2-Oxoglutarate <=> Oxaloacetate + L-Glutamate (R00355, EC 2.6.1.1). Catalysed by aspartate aminotransferase: DCC35_05810.

The pathway described above: Arginine biosynthesis - Mangrovivirga cuniculi
KEGG pathway fpf00220
Class: Metabolism > Amino acid metabolism
